Pathway: Sphingolipid metabolism - Hymenobacter sediminicola
KEGG pathway hsk00600
Organism: Hymenobacter sediminicola (Prokaryotes > Bacteria > Bacteroidota > Hymenobacter)
Genes are placed on KEGG's reference pathway by orthology. The organism may not use every step.
Only part of this genome's gene assignments is listed here.
Class: Metabolism > Lipid metabolism

[Reactions]
3-Dehydrosphinganine => Oxidized ceramide. 3-Dehydrosphinganine + Acyl-CoA <=> Oxidized ceramide + CoA (R13552, EC 2.3.1.-). Catalysed by bacterial ceramide synthase: H4317_18855.
Glucosylceramide => N-Acylsphingosine. Glucosylceramide + H2O <=> D-Glucose + N-Acylsphingosine (R01498, EC 3.2.1.45). Catalysed by glucosylceramidase: H4317_05915, H4317_05920.
Lactosylceramide => Glucosylceramide. Lactosylceramide + H2O <=> Glucosylceramide + D-Galactose (R03355, EC 3.2.1.23). Catalysed by beta-galactosidase: H4317_12465.
Gangliotriaosylceramide-II3 sulfate => Lactosylceramide sulfate. Gangliotriaosylceramide-II3 sulfate + H2O <=> Lactosylceramide sulfate + N-Acetyl-D-galactosamine (R12963, EC 3.2.1.52). Catalysed by hexosaminidase: H4317_05595.
Globoside => alpha-D-Galactosyl-(1->4)-beta-D-galactosyl-(1->4)-beta-D-glucosyl-(1<->1)-ceramide. alpha-D-Galactosyl-(1->4)-beta-D-galactosyl-(1->4)-beta-D-glucosyl-(1<->1)-ceramide + N-Acetyl-D-galactosamine <=> Globoside + H2O (R04184, EC 3.2.1.52). Catalysed by hexosaminidase: H4317_05595.
N-Acetyl-D-galactosaminyl-(N-acetylneuraminyl)-D-galactosyl-D-glucosylceramide => GM3. N-Acetyl-D-galactosaminyl-(N-acetylneuraminyl)-D-galactosyl-D-glucosylceramide + H2O <=> GM3 + N-Acetyl-D-galactosamine (R04586, EC 3.2.1.52). Catalysed by hexosaminidase: H4317_05595.
GA2 => Lactosylceramide. GA2 + H2O <=> Lactosylceramide + N-Acetyl-D-galactosamine (R03492, EC 3.2.1.52). Catalysed by hexosaminidase: H4317_05595.
D-Glucosylsphingosine => Sphingosine. D-Glucosylsphingosine + H2O <=> D-Glucose + Sphingosine (R13178, EC 3.2.1.45). Catalysed by glucosylceramidase: H4317_05915, H4317_05920.
